Organism: Veronia nyctiphanis. Proteins placed by automatic annotation (unreviewed entries).

Sub-pathway: 2-amino-4-hydroxy-6-hydroxymethyl-7,8-dihydropteridine diphosphate from 7,8-dihydroneopterin triphosphate
Step 3 of 4: dihydroneopterin aldolase (EC 4.1.2.25); 7,8-dihydroneopterin epimerase (EC 5.1.99.8). Genes: folB (CS022_23095, A0A4Q0YKK7)
  7,8-dihydroneopterin = 6-hydroxymethyl-7,8-dihydropterin + glycolaldehyde [RHEA:10540]
  7,8-dihydroneopterin = 7,8-dihydromonapterin [RHEA:45328]

Sub-pathway: 7,8-dihydrofolate from 2-amino-4-hydroxy-6-hydroxymethyl-7,8-dihydropteridine diphosphate and 4-aminobenzoate
Step 1 of 2: dihydropteroate synthase (EC 2.5.1.15). Genes: folP (CS022_07330, A0A4Q0YRJ3)
  (7,8-dihydropterin-6-yl)methyl diphosphate + 4-aminobenzoate = 7,8-dihydropteroate + diphosphate [RHEA:19949]
Step 2 of 2: tetrahydrofolate synthase (EC 6.3.2.17); dihydrofolate synthase (EC 6.3.2.12). Genes: CS022_12950 (A0A4Q0YPS6)
  (6S)-5,6,7,8-tetrahydrofolyl-(gamma-L-Glu)(n) + L-glutamate + ATP = (6S)-5,6,7,8-tetrahydrofolyl-(gamma-L-Glu)(n+1) + ADP + phosphate + H(+) [RHEA:10580]
  7,8-dihydropteroate + L-glutamate + ATP = 7,8-dihydrofolate + ADP + phosphate + H(+) [RHEA:23584]
  10-formyltetrahydrofolyl-(gamma-L-Glu)(n) + L-glutamate + ATP = 10-formyltetrahydrofolyl-(gamma-L-Glu)(n+1) + ADP + phosphate + H(+) [RHEA:51904]
  (6R)-5,10-methylenetetrahydrofolyl-(gamma-L-Glu)(n) + L-glutamate + ATP = (6R)-5,10-methylenetetrahydrofolyl-(gamma-L-Glu)(n+1) + ADP + phosphate + H(+) [RHEA:51912]

Sub-pathway: 5,6,7,8-tetrahydrofolate from 7,8-dihydrofolate
Step 1 of 1: dihydrofolate reductase (EC 1.5.1.3). Genes: CS022_10070 (A0A4Q0YRV4)
  (6S)-5,6,7,8-tetrahydrofolate + NADP(+) = 7,8-dihydrofolate + NADPH + H(+) [RHEA:15009]

Not placed at a step:
Other members. Genes: folK (CS022_15405, A0A4Q0YTW2)

Pathway: tetrahydrofolate biosynthesis (cofactor biosynthesis) in Veronia nyctiphanis.
